Protoheme biosynthesis in Actinomadura darangshiensis

Class: Porphyrin-containing compound metabolism. Proteins placed by automatic annotation (unreviewed entries).

Member: coproporphyrinogen III oxidase (coproporphyrin-forming) (EC 1.3.3.15). Genes: hemG (E1293_29505, A0A4R5AV90), hemG (E1293_04540, A0A4V2YXJ4)
  coproporphyrinogen III + 3 O2 = coproporphyrin III + 3 H2O2 [RHEA:43436]
Member: coproporphyrin ferrochelatase (EC 4.99.1.9). Genes: cpfC (E1293_23355, A0A4R5B3X6), hemH (E1293_04535, A0A4R5BV91)
  Fe-coproporphyrin III + 2 H(+) = coproporphyrin III + Fe(2+) [RHEA:49572]
